# Quorum sensing - Streptococcus dysgalactiae subsp. equisimilis RE378
KEGG pathway sda02024
Organism: Streptococcus dysgalactiae subsp. equisimilis RE378 (Prokaryotes > Bacteria > Bacilli > Streptococcus)
Projected from a reference pathway through KEGG orthologs, so not all of it need apply to this organism.
Class: Cellular Processes > Cellular community - prokaryotes

Interactions and regulation (reference wiring, genes placed by orthology)
  fasC/fasB activates fasA by phosphorylation.
  fasA induces expression of fasA and fasC/fasB.
  Oxygen activates GGS_1012 [ciaH].
  GGS_1012 [ciaH] activates GGS_1013 [ciaR] by phosphorylation.
  GGS_0053 [comR] induces expression of comX.2/ComX1.
  luxS is linked to R-THMF (relation type not given).

Genes
  luxS (GGS_1538): truncated autoinducer-2 production protein luxS/ribosylhomocysteinase [K07173; EC 4.4.1.21]
  trpG (GGS_0199): anthranilate synthase component II [K01658; EC 4.1.3.27]
  livK (GGS_0431): putative ABC transporter, branched chain amino acid-binding protein [K01999]
  livH (GGS_0432): putative branched chain amino acid ABC transporter, permease protein [K01997]
  livM (GGS_0433): putative branched chain amino acid ABC transporter, permease protein [K01998]
  livG (GGS_0434): branched-chain amino acid ABC transporter ATP binding protein [K01995]
  livF (GGS_0435): ABC-type branched-chain amino acid transport system, ATPase component [K01996]
  fasC (GGS_1789): sensory transduction protein kinase [K07706; EC 2.7.13.3]
  fasB (GGS_1790): sensory transduction protein kinase [K07706; EC 2.7.13.3]
  fasA (GGS_1788): response regulator [K07707]
  slo (GGS_1867): streptolysin O precursor [K11031]
  GGS_1012: putative histidine kinase protein [K14982; EC 2.7.13.3]
  GGS_1013: putative response regulator [K14983]
  oppA (GGS_0342): oligopeptide-binding protein [K15580]
  oppA (GGS_1755): oligopeptide-binding protein precursor [K15580]
  oppB (GGS_0343): oligopeptide transport system permease protein [K15581]
  oppB (GGS_1754): oligopeptide transport system permease protein [K15581]
  oppC (GGS_0344): oligopeptide transport system permease protein [K15582]
  oppC (GGS_1753): oligopeptide transport system permease protein [K15582]
  oppD (GGS_0345): oligopeptide transport ATP-binding protein [K15583]
  oppD (GGS_1752): oligopeptide transport ATP-binding protein [K15583]
  oppF (GGS_0346): oligopeptide permease [K10823]
  oppF (GGS_1751): oligopeptide transport ATP-binding protein [K10823]
  GGS_0053: transcriptional regulator [K20342]
  comX.2 (GGS_0306): putative competence protein ComX1 [K12296]
  ComX1 (GGS_0354): putative competence protein [K12296]
  mutR (GGS_0504): transcriptional regulator [K20373]
  dppA (GGS_0913): truncated dipeptide-binding protein [K02035]
  dppB (GGS_0912): dipeptide transport system permease protein [K02033]
  dppC (GGS_0911): dipeptide transport system permease protein [K02034]
  dppD (GGS_0910): dipeptide transport ATP-binding protein [K02031]
  dppE (GGS_0909): dipeptide transport ATP-binding protein [K02032]
  lacD.1 (GGS_0654): tagatose 1,6-diphosphate aldolase [K01635; EC 4.1.2.40]
  lacD.1 (GGS_0826): truncated tagatose 1,6-diphosphate aldolase [K01635; EC 4.1.2.40]
  lacD.1 (GGS_1582): tagatose 1,6-diphosphate aldolase [K01635; EC 4.1.2.40]
  oxaA2 (GGS_0396): OxaA-like protein precursor [K03217]
  oxaA1 (GGS_1786): membrane protein oxaA 1 precursor [K03217]
  secY (GGS_0084): protein translocase [K03076]
  yajC (GGS_0223): protein translocase subunit [K03210]
  secA (GGS_1683): translocase [K03070; EC 7.4.2.8]
  ftzY (GGS_0553): putative cell division protein [K03110]
  ffh (GGS_0943): signal recognition particle subunit [K03106; EC 3.6.5.4]
